Organism: Homo sapiens

Components:
TIPE2 (Tumor necrosis factor alpha-induced protein 8-like protein 2, UniProt Q6P589)
LGALS12 (Galectin-12, UniProt Q96DT0)
NPTN (Neuroplastin, UniProt Q9Y639)

hu.MAP: huMAP3_12962.1
Evidence: machine learning method evidence used in automatic assertion (ECO:0008004)

Complex: Predicted complex LGALS12-NPTN-TIPE2
Complex Portal accession: CPX-15231